A KEGG organism pathway
Organism: Oligella urethralis (Prokaryotes > Bacteria > Betaproteobacteria > Oligella)
Genes are placed on KEGG's reference pathway by orthology. The organism may not use every step.

Reactions
  2,3-Dihydroxybenzoate => Enterochelin. 6 ATP + 3 2,3-Dihydroxybenzoate + 3 L-Serine <=> Enterochelin + 6 AMP + 6 Diphosphate (R07644, EC 6.3.2.14). Catalysed by enterobactin synthetase component D / holo-[acyl-carrier protein] synthase: CEQ07_03560; 2,3-dihydroxybenzoate---[aryl-carrier protein] ligase: entE (CEQ07_03545).

Other genes on the map
  /: holo-[acyl-carrier protein] synthase [EC:6.3.2.14 2.7.8.7]

The pathway described above: Biosynthesis of siderophore group nonribosomal peptides - Oligella urethralis
KEGG pathway our01053
Class: Metabolism > Metabolism of terpenoids and polyketides
